EMBL GEMs Bacillus tuaregi Marseille P2489: genome-scale metabolic model of Bacillus tuaregi Marseille P2489
Built automatically with CarveMe from the RefSeq genome (Machado et al. 2018, PMID 30192979).

The model has 1577 reactions, 1109 metabolites and 945 genes. Metabolites by compartment: cytosol 773, extracellular space 180, periplasm 156.
The model file names no subsystems; reactions are grouped by the subsystem or pathway that their identifiers have in BiGG, VMH, KEGG or MetaCyc, so a group may be only a fragment of its pathway.

Subsystems (reactions, genes):
- Exchange and demand reactions: 180, 0
- Cofactor and Prosthetic Group Biosynthesis: 109, 112
- Cell Envelope Biosynthesis: 103, 40
- Transport, Inner Membrane: 98, 42
- Transport: 97, 121
- Alternate Carbon Metabolism: 79, 77
- Nucleotide Salvage Pathway: 75, 45
- Glycerophospholipid metabolism: 69, 13
- Transport, Outer Membrane Porin: 66, 2
- Membrane Lipid Metabolism: 49, 21
- Transport, extracellular: 42, 44
- Murein Recycling: 29, 10
- Inorganic Ion Transport and Metabolism: 28, 12
- Arginine and proline metabolism: 27, 34
- Oxidative Phosphorylation: 26, 25
- Amino acids and related molecules: 23, 18
- Reactions with no subsystem: 22, 19
- Glycolysis / Gluconeogenesis: 21, 30
- Transport, Outer Membrane: 20, 1
- Tyrosine, Tryptophan, and Phenylalanine Metabolism: 20, 24
- Valine, leucine, and isoleucine metabolism: 19, 20
- Methionine Metabolism: 19, 13
- Purine and Pyrimidine Biosynthesis: 18, 22
- Aromatic Compounds Degradation, Toluene Pathway: 17, 9
- Cysteine Metabolism: 13, 20
- Threonine and Lysine Metabolism: 13, 18
- Murein Biosynthesis: 12, 7
- Pyruvate metabolism: 10, 15
- Citric Acid Cycle: 10, 15
- Carbohydrates and related molecules: 10, 8
- Alanine and Aspartate Metabolism: 9, 13
- Folate Metabolism: 9, 9
- Pentose phosphate pathway: 9, 13
- Nitrogen metabolism: 8, 6
- 4 hydroxyphenylacetate catabolism: 7, 8
- Tyrosine metabolism: 7, 5
- Lipids: 7, 13
- Valine, leucine and isoleucine degradation: 7, 9
- Energy Metabolism: 7, 10
- Glycine and Serine Metabolism: 7, 14
- Anaplerotic Reactions: 7, 8
- Nucleotides and nucleic acids: 7, 5
- Histidine metabolism: 6, 5
- Sterol Biosynthesis: 6, 3
- Coenzymes and prosthetic groups: 5, 4
- Central Metabolism: 4, 12
- Amino Acid Metabolism: 4, 5
- Glycerolipid metabolism: 4, 8
- Methylglyoxal Metabolism: 4, 6
- Butanoate metabolism: 4, 4
- Membrane bioenergetics: 4, 13
- Fructose and mannose metabolism: 4, 6
- Glutamate metabolism: 4, 6
- Lipopolysaccharide Biosynthesis / Recycling: 4, 0
- Aromatic Compounds Degradation, B Ketoadipate pathway: 3, 4
- Fatty Acid Degradation: 3, 8
- Glycine, serine and threonine metabolism: 3, 4
- Pyrimidine metabolism: 3, 3
- Fatty acid activation: 3, 3
- Phosphate and sulfur: 3, 2
- Starch and sucrose metabolism: 3, 2
- Glyoxylate and dicarboxylate metabolism: 3, 2
- Glyoxylate Metabolism: 3, 2
- Fatty acid synthesis: 3, 6
- TCA cycle: 3, 8
- Aromatic Acid Breakdown: 2, 3
- Vitamins and Cofactor Biosynthesis: 2, 2
- Propanoate metabolism: 2, 5
- Nucleotide Metabolism: 2, 2
- Nucleotides: 2, 2
- Sulfur metabolism: 2, 1
- Alternate Carbon and Nitrogen source, Amines and Polyamines Metabolism: 2, 3
- Aromatic Compound degradation: 2, 1
- Other Amino Acid Metabolism: 2, 2
- Folate biosynthesis: 2, 2
- Riboflavin metabolism: 2, 4
- Fatty Acid Metabolism: 2, 0
- Galactose metabolism: 2, 0
- Putative Transporters: 2, 1
- Mannitol Metabolism: 2, 1
- NAD Metabolism: 2, 2
- Biomass and maintenance functions: 2, 3
- Gluconeogenesis: 2, 1
- Respiration: 2, 2
- Ubiquinone and other terpenoid-quinone biosynthesis: 1, 1
- Benzoate degradation: 1, 2
- Carbohydrate Metabolism: 1, 0
- Vitamins & Cofactor Biosynthesis: 1, 2
- Alternate Carbon, Butanediol Metabolism: 1, 7
- Pyruvate Met: 1, 1
- Purine metabolism (De novo): 1, 2
- Stickland Reaction: 1, 1
- Redox Metabolism: 1, 1
- Phenylalanine, tyrosine and tryptophan biosynthesis: 1, 2
- ATP-driven transport: 1, 3
- ARG transport: 1, 1
- Methane metabolism: 1, 2
- Wood Ljungadhl Pathway: 1, 1
- Respiratory chain: 1, 0
- One carbon pool by folate: 1, 2
- Glutathione metabolism: 1, 1
- Nitrite metabolism: 1, 1
- Terpenoid backbone biosynthesis: 1, 2
- Fatty acid elongation: 1, 6
- Channel-type facilitator: 1, 6
- Anaplerotic Pathway: 1, 0
- Nicotinate and nicotinamide metabolism: 1, 1
- Purine metabolism: 1, 1
- Nitrate Reduction Pathway: 1, 0
- Starch metabolism: 1, 1
- Vitamin B6 metabolism: 1, 1
- Raffinose Metabolism: 1, 1
- Secondary transporters: 1, 0
- Oxidoreduction of electron transfer metabolites: 1, 1
- SUCC transport: 1, 1
- SUC transport: 1, 0
- Lipopolysaccharide biosynthesis: 1, 1
- Cofactor and Prosthetic Group Metabolism: 1, 3
- Thiamine metabolism: 1, 1
- Tryptophan metabolism: 1, 3
- Aminosugar metabolism: 1, 3
- UREA CYCLE: 1, 7

Biomass reaction Biomass reaction: 0.000215957 10-Formyltetrahydrofolate + 0.497466 L-Alanine + 0.000215957 S-Adenosyl-L-methionine + 0.286451 L-Arginine + 0.233442 L-Asparagine + 0.233442 L-Aspartate + 52.4155 ATP + 0.00504062 Calcium + 0.00504062 Chloride + 0.000557809 Coenzyme A + 9.68419e-05 Co2+ + 0.129292 CTP + 0.000686609 Cu2+ + 0.0886878 L-Cysteine + 0.0253397 DATP + 0.0261638 DCTP + 0.0261638 DGTP + 0.0253397 DTTP + 0.000215957 Flavin adenine dinucleotide oxidized + 0.00650293 Fe2+ + 0.00756142 Fe3+ + 0.254849 L-Glutamine + 0.254849 L-Glutamate + 0.59329 Glycine + 0.208303 GTP + 47.0666 H2O + 0.0917461 L-Histidine + 0.281354 L-Isoleucine + 0.189029 Potassium + 0.436303 L-Leucine + 0.332324 L-Lysine + 0.148832 L-Methionine + 0.00840103 Magnesium + 0.000215957 5,10-Methylenetetrahydrofolate + 0.000669178 Mn2+ + 9.68419e-05 Menaquinol 8 + 0.00177318 Nicotinamide adenine dinucleotide + 0.000432883 Nicotinamide adenine dinucleotide phosphate + 0.179414 L-Phenylalanine + 0.214074 L-Proline + 0.000215957 Pyridoxal 5'-phosphate + 0.000215957 Riboflavin + 0.208977 L-Serine + 0.004201 Sulfate + 0.000215957 5,6,7,8-Tetrahydrofolate + 0.000215957 Thiamine diphosphate + 0.245675 L-Threonine + 0.0550478 L-Tryptophan + 0.133541 L-Tyrosine + 0.0968419 Undecaprenyl-diphospho-N-acetylmuramoyl-(N-acetylglucosamine)-L-ala-D-glu-meso-2,6-diaminopimeloyl-D-ala-D-ala + 0.139553 UTP + 0.409798 L-Valine + 0.000330231 Zinc => 52.2462 ADP + 52.2462 H+ + 52.242 Phosphate + 0.749462 Diphosphate